L-lysine biosynthesis via DAP pathway in Galbibacter marinus

Class: Amino-acid biosynthesis. Proteins placed by automatic annotation (unreviewed entries).

Sub-pathway: (S)-tetrahydrodipicolinate from L-aspartate
Step 1 of 4: aspartate kinase (EC 2.7.2.4). Genes: I215_08742 (K2PU52)
  L-aspartate + ATP = 4-phospho-L-aspartate + ADP [RHEA:23776]
Step 1 of 4: aspartate kinase (EC 2.7.2.4); homoserine dehydrogenase (EC 1.1.1.3). Genes: I215_15145 (K2NYP2)
  L-aspartate + ATP = 4-phospho-L-aspartate + ADP [RHEA:23776]
  L-homoserine + NAD(+) = L-aspartate 4-semialdehyde + NADH + H(+) [RHEA:15757]
  L-homoserine + NADP(+) = L-aspartate 4-semialdehyde + NADPH + H(+) [RHEA:15761]
Step 1 of 4: aspartate kinase (EC 2.7.2.4); homoserine dehydrogenase (EC 1.1.1.3). Genes: thrA (I215_07876, K2P2X0)
  L-aspartate + ATP = 4-phospho-L-aspartate + ADP [RHEA:23776]
  L-homoserine + NADP(+) = L-aspartate 4-semialdehyde + NADPH + H(+) [RHEA:15761]
  L-homoserine + NAD(+) = L-aspartate 4-semialdehyde + NADH + H(+) [RHEA:15757]
Step 2 of 4: aspartate-semialdehyde dehydrogenase (EC 1.2.1.11). Genes: asd (I215_01440, K2Q7J3)
  L-aspartate 4-semialdehyde + phosphate + NADP(+) = 4-phospho-L-aspartate + NADPH + H(+) [RHEA:24284]
Step 3 of 4: 4-hydroxy-tetrahydrodipicolinate synthase (EC 4.3.3.7). Genes: dapA (I215_07941, K2Q3F7)
  L-aspartate 4-semialdehyde + pyruvate = (2S,4S)-4-hydroxy-2,3,4,5-tetrahydrodipicolinate + H2O + H(+) [RHEA:34171]
Step 4 of 4: 4-hydroxy-tetrahydrodipicolinate reductase (EC 1.17.1.8). Genes: dapB (I215_06057, K2PTB4)
  (S)-2,3,4,5-tetrahydrodipicolinate + NAD(+) + H2O = (2S,4S)-4-hydroxy-2,3,4,5-tetrahydrodipicolinate + NADH + H(+) [RHEA:35323]
  (S)-2,3,4,5-tetrahydrodipicolinate + NADP(+) + H2O = (2S,4S)-4-hydroxy-2,3,4,5-tetrahydrodipicolinate + NADPH + H(+) [RHEA:35331]

Sub-pathway: DL-2,6-diaminopimelate from LL-2,6-diaminopimelate
Step 1 of 1: diaminopimelate epimerase (EC 5.1.1.7). Genes: dapF (I215_08021, K2QL21)
  (2S,6S)-2,6-diaminopimelate = meso-2,6-diaminopimelate [RHEA:15393]

Sub-pathway: L-lysine from DL-2,6-diaminopimelate
Step 1 of 1: diaminopimelate decarboxylase (EC 4.1.1.20). Genes: lysA (I215_02248, K2Q681)
  meso-2,6-diaminopimelate + H(+) = L-lysine + CO2 [RHEA:15101]
